Cholesterol metabolism in Steinernema glaseri

Class: Steroid metabolism. Proteins placed by automatic annotation (unreviewed entries).

Member: adrenodoxin-NADP(+) reductase (EC 1.18.1.6). Genes: A0A1I7YDR0
  2 reduced [adrenodoxin] + NADP(+) + H(+) = 2 oxidized [adrenodoxin] + NADPH [RHEA:42312]
